A KEGG organism pathway
Organism: Thermoflavifilum sp. (Prokaryotes > Bacteria > Bacteroidota > Thermoflavifilum)
Genes are placed on KEGG's reference pathway by orthology. The organism may not use every step.

Reactions
  3-Hydroxyanthranilate => Cinnavalininate. 2 3-Hydroxyanthranilate + 4 Oxygen <=> Cinnavalininate + 2 Superoxide + 2 Hydrogen peroxide + 2 H+ (R02670, EC 1.11.1.21). Catalysed by catalase-peroxidase: katG (IMW88_05005).
  2-Oxoadipate => Glutaryl-CoA. 2-Oxoadipate + CoA + NAD+ <=> Glutaryl-CoA + CO2 + NADH + H+ (R01933, EC 1.2.1.-). Catalysed by dihydrolipoyl dehydrogenase: lpdA (IMW88_11090); 2-oxoglutarate dehydrogenase E2 component (dihydrolipoamide succinyltransferase): odhB (IMW88_01060), IMW88_10770.
  Glutaryl-CoA => Crotonoyl-CoA. Glutaryl-CoA + Electron-transferring flavoprotein <=> Crotonoyl-CoA + Reduced electron-transferring flavoprotein + CO2 (R02488, EC 1.3.8.6). Catalysed by glutaryl-CoA dehydrogenase: IMW88_10860.
  Acetoacetyl-CoA => Acetyl-CoA. 2 Acetyl-CoA <=> CoA + Acetoacetyl-CoA (R00238, EC 2.3.1.9). Catalysed by acetyl-CoA C-acetyltransferase: IMW88_00140.

Name of this pathway: Tryptophan metabolism - Thermoflavifilum sp.
KEGG pathway theo00380
Class: Metabolism > Amino acid metabolism
